MapMan bin: Cytoskeleton organisation > plastid movement > accessory motility factor (KAC)
Species: Medicago truncatula
Database: MapMan bin assignment (PLAZA 5.0)
Identifier: 20.5.2
Parent bin: Cytoskeleton organisation > plastid movement

Genes assigned to this bin (1):
- Medtr8g471180
